GMP biosynthesis in Thalassiosira pseudonana

Class: Purine metabolism. Proteins placed by automatic annotation (unreviewed entries).

Sub-pathway: GMP from XMP (L-Gln route)
Step 1 of 1: GMP synthase (glutamine-hydrolyzing) (EC 6.3.5.2). Genes: THAPSDRAFT_40223 (B8C1B3)
  XMP + L-glutamine + ATP + H2O = GMP + L-glutamate + AMP + diphosphate + 2 H(+) [RHEA:11680]
